MapMan bin: Vesicle trafficking > post-Golgi trafficking > vesicle tethering > RAB-GTPase activities
Species: Lotus japonicus
Database: MapMan bin assignment (PLAZA 5.0)
Identifier: 22.3.4.1
Parent bin: Vesicle trafficking > post-Golgi trafficking > vesicle tethering
Child terms with annotated genes: Vesicle trafficking > post-Golgi trafficking > vesicle tethering > RAB-GTPase activities > A-class RAB GTPase (21); Vesicle trafficking > post-Golgi trafficking > vesicle tethering > RAB-GTPase activities > B-class RAB GTPase (2); Vesicle trafficking > post-Golgi trafficking > vesicle tethering > RAB-GTPase activities > C-class RAB GTPase (6); Vesicle trafficking > post-Golgi trafficking > vesicle tethering > RAB-GTPase activities > D-class RAB GTPase (4); Vesicle trafficking > post-Golgi trafficking > vesicle tethering > RAB-GTPase activities > E-class RAB GTPase (5); Vesicle trafficking > post-Golgi trafficking > vesicle tethering > RAB-GTPase activities > F-class RAB GTPase (5); Vesicle trafficking > post-Golgi trafficking > vesicle tethering > RAB-GTPase activities > G-class RAB GTPase (5); Vesicle trafficking > post-Golgi trafficking > vesicle tethering > RAB-GTPase activities > H-class RAB GTPase (2)

Vesicle trafficking > post-Golgi trafficking > vesicle tethering > RAB-GTPase activities > A-class RAB GTPase (21):
Lj2g0016887, Lj3g0026386, Lj3g0021585, Lj1g0018154, Lj1g0026520, Lj3g0009371, LjContig00141g0027204, Lj3g0000701, Lj3g0009737, Lj5g0011978, Lj4g0004353, Lj3g0027134, Lj5g0002372, Lj3g0001838, Lj1g0021348, Lj6g0003168, Lj4g0023566, Lj4g0020597, Lj6g0005290, Lj3g0016841, Lj1g0000608

Vesicle trafficking > post-Golgi trafficking > vesicle tethering > RAB-GTPase activities > B-class RAB GTPase (2):
Lj1g0025812, Lj6g0009605

Vesicle trafficking > post-Golgi trafficking > vesicle tethering > RAB-GTPase activities > C-class RAB GTPase (6):
Lj5g0018304 Lj1g0008196 Lj4g0015238 Lj1g0004258 Lj5g0027747 Lj1g0009033

Vesicle trafficking > post-Golgi trafficking > vesicle tethering > RAB-GTPase activities > D-class RAB GTPase (4):
- Lj1g0009774
- Lj3g0004333
- Lj4g0004642
- Lj6g0017937

Vesicle trafficking > post-Golgi trafficking > vesicle tethering > RAB-GTPase activities > E-class RAB GTPase (5):
- Lj5g0022612
- Lj5g0015726
- Lj3g0023195
- Lj3g0016179
- Lj1g0015104

Vesicle trafficking > post-Golgi trafficking > vesicle tethering > RAB-GTPase activities > F-class RAB GTPase (5):
Lj3g0025391, Lj4g0017239, Lj5g0004494, Lj6g0017339, LjContig00141g0027574

Vesicle trafficking > post-Golgi trafficking > vesicle tethering > RAB-GTPase activities > G-class RAB GTPase (5):
Lj2g0009740, Lj3g0004222, Lj3g0007666, Lj4g0015266, Lj5g0010565

Vesicle trafficking > post-Golgi trafficking > vesicle tethering > RAB-GTPase activities > H-class RAB GTPase (2):
- Lj4g0017945
- Lj4g0022684
